Organism: Liquorilactobacillus vini DSM 20605. Proteins placed by automatic annotation (unreviewed entries).

Sub-pathway: L-threonine from L-aspartate
Step 1 of 5: aspartate kinase (EC 2.7.2.4). Genes: FD21_GL000634 (A0A0R2BQX7)
  L-aspartate + ATP = 4-phospho-L-aspartate + ADP [RHEA:23776]
Step 3 of 5: homoserine dehydrogenase (EC 1.1.1.3). Genes: FD21_GL001519 (A0A0R2C4E9)
  L-homoserine + NADP(+) = L-aspartate 4-semialdehyde + NADPH + H(+) [RHEA:15761]
Step 4 of 5: homoserine kinase (EC 2.7.1.39). Genes: thrB (FD21_GL001520, A0A0R2C3K8)
  L-homoserine + ATP = O-phospho-L-homoserine + ADP + H(+) [RHEA:13985]

Pathway: L-threonine biosynthesis (amino-acid biosynthesis) in Liquorilactobacillus vini DSM 20605.
